Organism: Oropetium thomaeum
Source: MapMan bin assignment (PLAZA 5.0)

Genes assigned to this bin (4):
Ot_Chr2_g05502, Ot_Chr2_gn32286, Ot_Chr9_g25950, Ot_Chr9_gn39405

MapMan bin: Chromatin organisation > post-translational histone modification > histone lysine methylation > histone methylation reader activities > histone H3K36 methylation reader (EML)
Identifier: 12.3.3.9.2
Parent bin: Chromatin organisation > post-translational histone modification > histone lysine methylation > histone methylation reader activities
